Target: Ly6h
Organism: Mus musculus (translated from human by orthology)
Identifier: Q9WUC3
Protein name: Lymphocyte antigen 6H

Regulation collected from pathway and interaction resources:
Binding partners, no direction known: Dvl3 [HPRD, SPIKE; PMID 16169070]; Ppp1r16a [HPRD, SPIKE; PMID 16169070]